DTTP biosynthesis in Pseudoalteromonas luteoviolacea DSM 6061

Class: Pyrimidine metabolism. Proteins placed by automatic annotation (unreviewed entries).

Member: thymidylate synthase (EC 2.1.1.45). Genes: thyA (N475_01645, A0A166WGX3)
  dUMP + (6R)-5,10-methylene-5,6,7,8-tetrahydrofolate = 7,8-dihydrofolate + dTMP [RHEA:12104]
